Gluconeogenesis in Algoriphagus yeomjeoni

Class: Carbohydrate biosynthesis. Proteins placed by automatic annotation (unreviewed entries).

Member: glucose-6-phosphate isomerase (EC 5.3.1.9). Genes: pgi (LV83_01388, A0A327PIQ5)
  alpha-D-glucose 6-phosphate = beta-D-fructose 6-phosphate [RHEA:11816]
Member: triose-phosphate isomerase (EC 5.3.1.1). Genes: tpiA (LV83_00477, A0A327PZX1)
  D-glyceraldehyde 3-phosphate = dihydroxyacetone phosphate [RHEA:18585]
Member: phosphoenolpyruvate carboxykinase (ATP) (EC 4.1.1.49). Genes: pckA (LV83_00817, A0A327PRH5)
  oxaloacetate + ATP = phosphoenolpyruvate + ADP + CO2 [RHEA:18617]
